A KEGG organism pathway
Organism: Radiobacillus deserti (Prokaryotes > Bacteria > Bacilli > Radiobacillus)
Genes are placed on KEGG's reference pathway by orthology. The organism may not use every step.

Reactions
- L-Asparagine => L-Aspartate. L-Asparagine + H2O <=> L-Aspartate + Ammonia (R00485, EC 3.5.1.1). Catalysed by L-asparaginase: FN924_09970.
- 3-Cyano-L-alanine => gamma-Glutamyl-beta-cyanoalanine. 3-Cyano-L-alanine + L-Glutamate <=> gamma-Glutamyl-beta-cyanoalanine + H2O (R03970, EC 2.3.2.2). Catalysed by gamma-glutamyltranspeptidase / glutathione hydrolase: FN924_09445.
- 3-Aminopropiononitrile => gamma-Glutamyl-beta-aminopropiononitrile. 3-Aminopropiononitrile + L-Glutamate <=> gamma-Glutamyl-beta-aminopropiononitrile + H2O (R03971, EC 2.3.2.2). Catalysed by gamma-glutamyltranspeptidase / glutathione hydrolase: FN924_09445.
- Dhurrin => (S)-4-Hydroxymandelonitrile. Dhurrin + H2O <=> (S)-4-Hydroxymandelonitrile + beta-D-Glucose (R10035, EC 3.2.1.21). Catalysed by beta-glucosidase: FN924_13440.
- Glycine <=> L-Serine. 5,10-Methylenetetrahydrofolate + Glycine + H2O <=> Tetrahydrofolate + L-Serine (R00945, EC 2.1.2.1). Catalysed by glycine hydroxymethyltransferase: FN924_16705.
- Prunasin => Mandelonitrile. Prunasin + H2O <=> Mandelonitrile + D-Glucose (R02558, EC 3.2.1.21). Catalysed by beta-glucosidase: FN924_13440.
- Amygdalin => Prunasin. Prunasin + D-Glucose <=> Amygdalin + H2O (R02985, EC 3.2.1.21). Catalysed by beta-glucosidase: FN924_13440.
- Lotaustralin => (2R)-2-Hydroxy-2-methylbutanenitrile. Lotaustralin + H2O <=> (2R)-2-Hydroxy-2-methylbutanenitrile + beta-D-Glucose (R10039, EC 3.2.1.21). Catalysed by beta-glucosidase: FN924_13440.
- Linamarin => Acetone cyanohydrin. Linamarin + H2O <=> Acetone cyanohydrin + beta-D-Glucose (R10040, EC 3.2.1.21). Catalysed by beta-glucosidase: FN924_13440.

This pathway is Cyanoamino acid metabolism - Radiobacillus deserti.
KEGG pathway aqt00460
Class: Metabolism > Metabolism of other amino acids
